Type III secretion system in Methylogaea oryzae E10

Genome GCF_019669985.1 (Gammaproteobacteria); 7 of 37 orthologous groups present.

- FlgN, Flagellar biosynthesis/type III secretory pathway chaperone FlgN (COG3418): K5607_RS07000 (WP_082411725.1, 158 aa)
- MltE, Lytic murein transglycosylase or regulatory protein (may contain LysM/invasin domain), includes type III secretion system proteins IagB/IpgF/YsaH (COG0741): K5607_RS03025 (WP_221048153.1, 193 aa), K5607_RS07495 (WP_221048685.1, 363 aa), K5607_RS08670 (WP_221048817.1, 564 aa), K5607_RS10590 (WP_221046995.1, 651 aa)
- SctL, Flagellar biosynthesis/Type III secretion system stator protein FliH/YscL/OrgB/HrpE, SctL family (COG1317): K5607_RS04310 (WP_082411310.1, 249 aa)
- SctN, Flagellar biosynthesis/Type III secretion system ATPase FliI/YscN/InvC/EscN, SctN family (COG1157): K5607_RS04315 (WP_221048877.1, 436 aa)
- SctQ, Flagellar biosynthesis/Type III secretion system protein FliN/YscQ/SpaO/HrcQ, SctQ family (COG1886): K5607_RS10820 (WP_054774698.1, 144 aa)
- YlqH, Type III secretion system substrate exporter, FlhB-like (COG2257): K5607_RS05630 (WP_054773341.1, 94 aa)
- YopM, Type III secretion system effector YopM, contains leucine-rich repeats (COG4886): K5607_RS03620 (WP_221048221.1, 451 aa), K5607_RS11210 (WP_054773165.1, 354 aa)
Not found in this genome: LcrH (COG6021), LcrQ (COG6030), SctA (COG6009), SctB (COG6010), SctD (COG6011), SctE (COG5613), SctF (COG6012), SctG (COG3126), SctI (COG6013), SctJ (COG4669), SctK (COG6014), SctO (COG6015), SctP (COG6016), SctR (COG4790), SctS (COG4794), SctT (COG4791), SctU (COG4792), SctV (COG4789), SctW (COG6017), SycN (COG6023), TyeA (COG6024), YopE (COG6025), YopH (COG5599), YopP (COG6026), YopR (COG6028), YopT (COG6029), YscB (COG6020), YscE (COG6019), YscG (COG6018), YscX (COG6022)
